Organism: Corallococcus interemptor. Proteins placed by automatic annotation (unreviewed entries).

Sub-pathway: sulfite from sulfate
Step 2 of 3: adenylyl-sulfate kinase (EC 2.7.1.25). Genes: cysC (D7X96_06900, A0A3A8QT11), cysC (D7X96_02270, A0A3A8R039)
  adenosine 5'-phosphosulfate + ATP = 3'-phosphoadenylyl sulfate + ADP + H(+) [RHEA:24152]

Pathway: hydrogen sulfide biosynthesis (sulfur metabolism) in Corallococcus interemptor.
